Organism: Salegentibacter salegens. Proteins placed by automatic annotation (unreviewed entries).

Sub-pathway: menaquinol from 1,4-dihydroxy-2-naphthoate
Step 1 of 2: 1,4-dihydroxy-2-naphthoate polyprenyltransferase (EC 2.5.1.74). Genes: menA (SAMN05878281_3189, A0A1M7NJG1)
  an all-trans-polyprenyl diphosphate + 1,4-dihydroxy-2-naphthoate + H(+) = a 2-demethylmenaquinol + CO2 + diphosphate [RHEA:26478]
Step 2 of 2: demethylmenaquinone methyltransferase (EC 2.1.1.163). Genes: menG (SAMN05878281_1691, A0A1M7L1Q0)
  a 2-demethylmenaquinol + S-adenosyl-L-methionine = a menaquinol + S-adenosyl-L-homocysteine + H(+) [RHEA:42640]

Not placed at a step:
Member: 2-succinyl-5-enolpyruvyl-6-hydroxy-3-cyclohexene-1-carboxylic-acid synthase (EC 2.2.1.9). Genes: menD (SAMN05878281_0020, A0A1M7P2D8)
  isochorismate + 2-oxoglutarate + H(+) = 5-enolpyruvoyl-6-hydroxy-2-succinyl-cyclohex-3-ene-1-carboxylate + CO2 [RHEA:25593]
Member: 1,4-dihydroxy-2-naphthoyl-CoA synthase (EC 4.1.3.36). Genes: menB (SAMN05878281_0024, A0A1M7H8Q5)
  2-succinylbenzoyl-CoA + H(+) = 1,4-dihydroxy-2-naphthoyl-CoA + H2O [RHEA:26562]

Pathway: menaquinone biosynthesis (quinol/quinone metabolism) in Salegentibacter salegens.
